Spermidine biosynthesis

Organism: Capsella rubella
Source: Plant Reactome R-CRU-1119343; GO: spermidine biosynthetic process (GO:0008295)

Inferred computationally, by protein orthology, from the curated rice pathway; names of forms and residue numbers follow that pathway's proteins.

Parent pathway: Amine and polyamine biosynthesis

Steps in order:

Step 1. Adenosylmethionine decarboxylase
Inputs: AdoMet
Outputs: CO2 + dc-AdoMet
Compartment: cytosol
Catalysed by: Homologues of adenosinemethionine decarboxylase (LOC_Os04g42090), adenosylmethionine decarboxylase activity (EC 4.1.1.50)
Where:
  AdoMet = S-adenosyl-L-methionine zwitterion
  dc-AdoMet = S-adenosylmethioninaminium
  Homologues of adenosinemethionine decarboxylase (LOC_Os04g42090) = any of Carubv10015160m, Carubv10017502m, Carubv10001243m
Leads to: step 2
Leads on, in another pathway, to: Spermine synthase (in Spermine biosynthesis)

Step 2. Spermidine synthase
Inputs: Putrescine + dc-AdoMet
Outputs: MTAD + SPM
Compartment: cytosol
Catalysed by: Homologues of spermidine synthase (LOC_OS06G33710.1), spermidine synthase activity (EC 2.5.1.16)
Where:
  Putrescine = 1,4-butanediammonium
  MTAD = 5'-S-methyl-5'-thioadenosine
  SPM = spermidine(3+)
  Homologues of spermidine synthase (LOC_OS06G33710.1) = any of Carubv10009456m, Carubv10026659m, Carubv10020501m
Follows, from another pathway: N-carbamoylputrescine amidase (in Putrescine biosynthesis II); Ornithine decarboxylase (in Putrescine biosynthesis III)

Members (6): Carubv10001243m, Carubv10009456m, Carubv10015160m, Carubv10017502m, Carubv10020501m, Carubv10026659m